# Thiamine metabolism - Thermosediminibacter oceani
KEGG pathway toc00730
Organism: Thermosediminibacter oceani (Prokaryotes > Bacteria > Clostridia > Thermosediminibacter)
Derived from the reference map by orthology, which does not show that the pathway is active here.
Class: Metabolism > Metabolism of cofactors and vitamins

[Thiamine salvage pathway, HMP/HET => TMP (module M00899, complete in this genome)]
1) 5-(2-Hydroxyethyl)-4-methylthiazole => 4-Methyl-5-(2-phosphooxyethyl)thiazole. ATP + 5-(2-Hydroxyethyl)-4-methylthiazole <=> ADP + 4-Methyl-5-(2-phosphooxyethyl)thiazole (R04448, EC 2.7.1.50). Catalysed by hydroxyethylthiazole kinase: Toce_0642.
2) New starting compound: 4-Amino-5-hydroxymethyl-2-methylpyrimidine => 4-Amino-2-methyl-5-(phosphooxymethyl)pyrimidine. ATP + 4-Amino-5-hydroxymethyl-2-methylpyrimidine <=> ADP + 4-Amino-2-methyl-5-(phosphooxymethyl)pyrimidine (R03471, EC 2.7.1.49). Catalysed by hydroxymethylpyrimidine/phosphomethylpyrimidine kinase: Toce_0021.
3) 4-Amino-2-methyl-5-(phosphooxymethyl)pyrimidine => 4-Amino-5-hydroxymethyl-2-methylpyrimidine diphosphate. ATP + 4-Amino-2-methyl-5-(phosphooxymethyl)pyrimidine <=> ADP + 4-Amino-5-hydroxymethyl-2-methylpyrimidine diphosphate (R04509, EC 2.7.4.7). Catalysed by hydroxymethylpyrimidine/phosphomethylpyrimidine kinase: Toce_0021.
4) 4-Amino-5-hydroxymethyl-2-methylpyrimidine diphosphate + 4-Methyl-5-(2-phosphooxyethyl)thiazole => Thiamin monophosphate. 4-Amino-5-hydroxymethyl-2-methylpyrimidine diphosphate + 4-Methyl-5-(2-phosphooxyethyl)thiazole <=> Diphosphate + Thiamin monophosphate (R03223, EC 2.5.1.3). Catalysed by thiamine-phosphate pyrophosphorylase: Toce_0020.

[Further reactions]
* Adenylyl-[sulfur-carrier protein] => Thiocarboxy-[sulfur-carrier protein]. [Enzyme]-S-sulfanylcysteine + Adenylyl-[sulfur-carrier protein] + Reduced acceptor <=> AMP + Thiocarboxy-[sulfur-carrier protein] + [Enzyme]-cysteine + Acceptor (R07461, EC 2.8.1.4). Catalysed by tRNA uracil 4-sulfurtransferase: Toce_1464.
* L-Tyrosine => Iminoglycine. L-Tyrosine + S-Adenosyl-L-methionine + Reduced acceptor <=> Iminoglycine + 4-Cresol + 5'-Deoxyadenosine + L-Methionine + Acceptor (R10246, EC 4.1.99.19). Catalysed by 2-iminoacetate synthase: Toce_2273.
* 4-Amino-5-hydroxymethyl-2-methylpyrimidine diphosphate + 2-(2-Carboxy-4-methylthiazol-5-yl)ethyl phosphate => Thiamin monophosphate. 4-Amino-5-hydroxymethyl-2-methylpyrimidine diphosphate + 2-(2-Carboxy-4-methylthiazol-5-yl)ethyl phosphate <=> Thiamin monophosphate + Diphosphate + CO2 (R10712, EC 2.5.1.3). Catalysed by thiamine-phosphate pyrophosphorylase: Toce_0020.
* Thiamine => Thiamin diphosphate. ATP + Thiamine <=> AMP + Thiamin diphosphate (R00619, EC 2.7.6.2). Catalysed by thiamine pyrophosphokinase: Toce_0828.
* Thiamin diphosphate => Thiamin triphosphate. Thiamin diphosphate + ADP <=> Thiamin triphosphate + AMP (R11319, EC 2.7.4.3). Catalysed by adenylate kinase: Toce_0139.
* [Enzyme]-cysteine + L-Cysteine => [Enzyme]-S-sulfanylcysteine. [Enzyme]-cysteine + L-Cysteine <=> [Enzyme]-S-sulfanylcysteine + L-Alanine (R07460, EC 2.8.1.7). Catalysed by cysteine desulfurase: Toce_1465, Toce_1130.

[Modules complete in this genome]
* Thiamine salvage pathway, HMP/HET => TMP (M00899)
